Organism: Hyaloscypha variabilis F. Proteins placed by automatic annotation (unreviewed entries).

Sub-pathway: L-homocysteine from S-adenosyl-L-homocysteine
Step 1 of 1: adenosylhomocysteinase (EC 3.13.2.1). Genes: L207DRAFT_447921 (A0A2J6SD90)
  S-adenosyl-L-homocysteine + H2O = L-homocysteine + adenosine [RHEA:21708]

Pathway: L-homocysteine biosynthesis (amino-acid biosynthesis) in Hyaloscypha variabilis F.
